One subsystem of Path2Models BMID000000142730, a genome-scale metabolic model of Synergistetes bacterium SGP1: 5 reactions and 4 genes.
The model assigns no subsystems; reactions are grouped by the KEGG pathway of their KEGG reaction, so a group may be only a fragment of its pathway. Arrows are two-way because the pipeline did not curate directions.

1. UDP-N-acetylmuramoyl-L-alanine:D-glutamate ligase(ADP-forming), EC 6.3.2.9
   H(+) + ADP + phosphate + UDP-N-acetylmuramoyl-L-alanyl-D-glutamate(4-) <=> UDP-N-acetylmuramoyl-L-alaninate(3-) + ATP + D-glutamate  (intracellular)
   Genes: SY1_14490
   KEGG R02783

2. UDP-N-acetylmuramate:L-alanine ligase (ADP-forming), EC 6.3.2.8
   H(+) + UDP-N-acetylmuramoyl-L-alaninate(3-) + ADP + phosphate <=> ATP + L-alanine zwitterion + UDP-N-acetyl-alpha-D-muramate  (intracellular)
   Genes: SY1_14530
   KEGG R03193

3. L-Glutamine amidohydrolase, EC 1.4.1.13, 1.4.7.1, 3.5.1.2, 3.5.1.38, 4.3.3.6, 6.3.5.4, 6.3.5.5
   H2O + L-glutamine zwitterion <=> NH4(+) + L-glutamate  (intracellular)
   Genes: SY1_23590
   KEGG R00256

4. L-glutamate:NAD+ oxidoreductase (deaminating), EC 1.4.1.2, 1.4.1.3, 1.4.1.4
   H2O + NAD(+) + L-glutamate <=> H(+) + NADH(2-) + NH4(+) + 2-oxoglutarate  (intracellular)
   Genes: SY1_14370
   KEGG R00243

5. L-Glutamate:NADP+ oxidoreductase (deaminating), EC 1.4.1.13, 1.4.1.2, 1.4.1.3, 1.4.1.4
   H2O + NADP(+) + L-glutamate <=> H(+) + NH4(+) + 2-oxoglutarate + NADPH  (intracellular)
   Genes: SY1_14370
   KEGG R00248

Genes: SY1_14370, SY1_14530, SY1_14490, SY1_23590

Subsystem: D-Glutamine and D-glutamate metabolism